One subsystem of EMBL GEMs Paenibacillus naphthalenovorans 32O Y, a genome-scale metabolic model of Paenibacillus naphthalenovorans 32O Y: 24 reactions and 18 genes.
The model file names no subsystems; reactions are grouped by the subsystem or pathway that their identifiers have in BiGG, VMH, KEGG or MetaCyc, so a group may be only a fragment of its pathway.

reaction | equation | compartment | EC | gene rule | PMID
Tetrahydrodipicolinate acetyltransferase | Acetyl-CoA + H2O + 2,3,4,5-Tetrahydrodipicolinate → CoA + N Acetyl L 2 amino 6 oxopimelate | cytosol | 2.3.1.-, 2.3.1.89 | WP_062407693.1 | -
Acetyl L L diaminopimelate aminotransferase | L-Glutamate + N Acetyl L 2 amino 6 oxopimelate → 2-Oxoglutarate + N6 Acetyl LL 2 6 diaminopimelate | cytosol | - | WP_062407683.1 | -
N6 acetyl LL 2 6 diaminoheptanedioate amidohydrolase | H2O + N6 Acetyl LL 2 6 diaminopimelate ⇌ LL-2,6-Diaminoheptanedioate + Acetate | cytosol | - | WP_054818083.1 | -
Ornithine transaminase | 2-Oxoglutarate + L Ornithine → L-Glutamate + L-Glutamate 5-semialdehyde | cytosol | 2.6.1.13 | WP_062407773.1 | -
Histidinol phosphate transaminase | L-Glutamate + 3-(Imidazol-4-yl)-2-oxopropyl phosphate → 2-Oxoglutarate + H+ + L-Histidinol phosphate | cytosol | 2.6.1.9 | WP_054818291.1 or WP_062410071.1 | -
Ornithine transacetylase | N2-Acetyl-L-ornithine + L-Glutamate ⇌ N-Acetyl-L-glutamate + L Ornithine | cytosol | 2.3.1.35 | WP_054817656.1 | -
Ornithine carbamoyltransferase | Carbamoyl phosphate + L Ornithine ⇌ L-Citrulline + H+ + Phosphate | cytosol | 2.1.3.3 | WP_062410119.1 | -
Arginase | L-Arginine + H2O → Urea + L Ornithine | cytosol | 3.5.3.1 | WP_062407775.1 | -
Dihydroxy acid dehydratase  2 3 dihydroxy 3 methylpentanoate | (R)-2,3-Dihydroxy-3-methylpentanoate → H2O + R 2 Oxo 3 methylpentanoate | cytosol | - | WP_062409414.1 | -
Isoleucine dehydrogenase | H2O + L-Isoleucine + NAD+ ⇌ H+ + NADH + Ammonium + R 2 Oxo 3 methylpentanoate | cytosol | 1.4.1.20, 1.4.1.9 | - | -
2 3 diketo 5 methylthiopentyl 1 phosphate enolase | 2,3-diketo-5-methylthio-1-phosphopentane ⇌ H+ + 2 hydroxy 3 keto 5 methylthiopentenyl 1 phosphate | cytosol | 3.1.3.77, 5.3.2.5 | WP_062407706.1 | -
2 hydroxy 3 keto 5 methylthiopentenyl 1 phosphate phophatase | H2O + 2 hydroxy 3 keto 5 methylthiopentenyl 1 phosphate → H+ + Phosphate + 1 2 dihydroxy 3 keto 5 methylthiopentene | cytosol | - | WP_062407705.1 | -
Imidazole glycerol 3 phosphate synthase | L-Glutamine + 5-[(5-phospho-1-deoxyribulos-1-ylamino)methylideneamino]-1-(5-phosphoribosyl)imidazole-4-carboxamide → 5-Amino-1-(5-Phospho-D-ribosyl)imidazole-4-carboxamide + D-erythro-1-(Imidazol-4-yl)glycerol 3-phosphate + L-Glutamate + 2 H+ | cytosol | 2.4.2.-, 4.1.3.-, 4.3.2. | WP_062411077.1 | -
Imidazoleglycerol phosphate dehydratase | D-erythro-1-(Imidazol-4-yl)glycerol 3-phosphate + H+ → H2O + 3-(Imidazol-4-yl)-2-oxopropyl phosphate | cytosol | 4.2.1.19 | WP_062410072.1 | -
Imidazolonepropionase | H2O + 4-Imidazolone-5-propanoate → N-Formimidoyl-L-glutamate | cytosol | 3.5.2, 3.5.2.7 | - | -
Methylmalonate semialdehyde dehydrogenase  acylating | CoA + NAD+ + S Methylmalonate semialdehyde → CO2 + NADH + Propanoyl-CoA | cytosol | - | - | -
Phosphoribosyl AMP cyclohydrolase | H+ + H2O + 1-(5-Phosphoribosyl)-AMP → 1-(5-Phosphoribosyl)-5-[(5-phosphoribosylamino)methylideneamino]imidazole-4-carboxamide | cytosol | 3.5.4.19 | WP_062410069.1 | -
5 deoxyribos 5 ylhomocysteinase | H2O + S-Ribosyl-L-homocysteine → L-Homocysteine + D-Ribose | cytosol | 4.4.1.21 | - | -
Sulfinoalanine decarboxylase | L-Cysteate → CO2 + Taurine | cytosol | 4.1.1.15, 4.1.1.29 | - | -
O succinylhomoserine lyase  methanethiol | O-Succinyl-L-homoserine + Methanethiol → H+ + L-Methionine + Succinate | cytosol | 4.2.99.9 | WP_062409411.1 | -
L methionine S oxide reductase  H2O2 | Hydrogen peroxide + L-Methionine → H2O + L Methionine S oxide | cytosol | - | WP_062406655.1 | -
L methionine S oxide reductase  trdrd | Reduced thioredoxin + L Methionine S oxide → H2O + L-Methionine + Oxidized thioredoxin | cytosol | 1.8.4.13, 1.8.4.14 | WP_062406655.1 | -
Tryptophanase  L cysteine | L-Cysteine + H2O → H+ + Hydrogen sulfide + Ammonium + Pyruvate | cytosol | 4.4.1.1, 4.4.1.28, 4.4.1.8 | WP_062409411.1 | -
2 keto 4 methylthiobutyrate transamination | L-Aspartate + 2-keto-4-methylthiobutyrate → L-Methionine + Oxaloacetate | cytosol | - | WP_054818086.1 | -

Genes: WP_054818083.1, WP_062407693.1, WP_062407683.1, WP_062407775.1, WP_062409414.1, WP_062407706.1, WP_062407705.1, WP_054818291.1, WP_062410071.1, WP_062411077.1, WP_062410072.1, WP_062406655.1, WP_062410119.1, WP_062407773.1, WP_054817656.1, WP_062410069.1, WP_062409411.1, WP_054818086.1

Subsystem: Amino acids and related molecules